Fatty acid biosynthesis in Sinocyclocheilus rhinocerous (part 1 of 2)

Class: Lipid metabolism. Proteins placed by automatic annotation (unreviewed entries).

Member: 3-hydroxyacyl-[acyl-carrier-protein] dehydratase (EC 4.2.1.59); 3-oxoacyl-[acyl-carrier-protein] reductase (EC 1.1.1.100); beta-ketoacyl-[acyl-carrier-protein] synthase I (EC 2.3.1.41); [acyl-carrier-protein] S-malonyltransferase (EC 2.3.1.39); enoyl-[acyl-carrier-protein] reductase (NADPH, Re-specific) (EC 1.3.1.39); enoyl-[acyl-carrier-protein] reductase (EC 1.3.1.104); [acyl-carrier-protein] S-acetyltransferase (EC 2.3.1.38); oleoyl-[acyl-carrier-protein] hydrolase (EC 3.1.2.14). Genes: LOC107722180 (A0A673J4D6)
  a (3R)-hydroxyacyl-[ACP] = a (2E)-enoyl-[ACP] + H2O [RHEA:13097]
  (3R)-hydroxydecanoyl-[ACP] = (2E)-decenoyl-[ACP] + H2O [RHEA:41860]
  a (3R)-hydroxyacyl-[ACP] + NADP(+) = a 3-oxoacyl-[ACP] + NADPH + H(+) [RHEA:17397]
  a fatty acyl-[ACP] + malonyl-[ACP] + H(+) = a 3-oxoacyl-[ACP] + holo-[ACP] + CO2 [RHEA:22836]
  holo-[ACP] + malonyl-CoA = malonyl-[ACP] + CoA [RHEA:41792]
  hexanoyl-[ACP] + malonyl-[ACP] + H(+) = 3-oxooctanoyl-[ACP] + holo-[ACP] + CO2 [RHEA:41836]
  octanoyl-[ACP] + malonyl-[ACP] + H(+) = 3-oxodecanoyl-[ACP] + holo-[ACP] + CO2 [RHEA:41852]
  decanoyl-[ACP] + malonyl-[ACP] + H(+) = 3-oxododecanoyl-[ACP] + holo-[ACP] + CO2 [RHEA:41868]
  tetradecanoyl-[ACP] + malonyl-[ACP] + H(+) = 3-oxohexadecanoyl-[ACP] + holo-[ACP] + CO2 [RHEA:41900]
  dodecanoyl-[ACP] + malonyl-[ACP] + H(+) = 3-oxotetradecanoyl-[ACP] + holo-[ACP] + CO2 [RHEA:41884]
  butanoyl-[ACP] + malonyl-[ACP] + H(+) = 3-oxohexanoyl-[ACP] + holo-[ACP] + CO2 [RHEA:41820]
  a 2,3-saturated acyl-[ACP] + NADP(+) = a (2E)-enoyl-[ACP] + NADPH + H(+) [RHEA:22564]
  (3R)-hydroxyhexadecanoyl-[ACP] = (2E)-hexadecenoyl-[ACP] + H2O [RHEA:41908]
  (3R)-hydroxybutanoyl-[ACP] = (2E)-butenoyl-[ACP] + H2O [RHEA:41808]
  3-oxooctanoyl-[ACP] + NADPH + H(+) = (3R)-hydroxyoctanoyl-[ACP] + NADP(+) [RHEA:41840]
  3-oxobutanoyl-[ACP] + NADPH + H(+) = (3R)-hydroxybutanoyl-[ACP] + NADP(+) [RHEA:41804]
  (3R)-hydroxyhexanoyl-[ACP] = (2E)-hexenoyl-[ACP] + H2O [RHEA:41828]
  3-oxodecanoyl-[ACP] + NADPH + H(+) = (3R)-hydroxydecanoyl-[ACP] + NADP(+) [RHEA:41856]
  (3R)-hydroxytetradecanoyl-[ACP] = (2E)-tetradecenoyl-[ACP] + H2O [RHEA:41892]
  (3R)-hydroxyoctanoyl-[ACP] = (2E)-octenoyl-[ACP] + H2O [RHEA:41844]
  (2E)-butenoyl-[ACP] + NADPH + H(+) = butanoyl-[ACP] + NADP(+) [RHEA:41812]
  3-oxohexanoyl-[ACP] + NADPH + H(+) = (3R)-hydroxyhexanoyl-[ACP] + NADP(+) [RHEA:41824]
  hexadecanoyl-[ACP] + malonyl-[ACP] + H(+) = 3-oxooctadecanoyl-[ACP] + holo-[ACP] + CO2 [RHEA:41916]
  (3R)-hydroxydodecanoyl-[ACP] = (2E)-dodecenoyl-[ACP] + H2O [RHEA:41876]
  3-oxohexadecanoyl-[ACP] + NADPH + H(+) = (3R)-hydroxyhexadecanoyl-[ACP] + NADP(+) [RHEA:41904]
  holo-[ACP] + acetyl-CoA = acetyl-[ACP] + CoA [RHEA:41788]
  hexadecanoyl-[ACP] + H2O = hexadecanoate + holo-[ACP] + H(+) [RHEA:41932]
  (2E)-decenoyl-[ACP] + NADPH + H(+) = decanoyl-[ACP] + NADP(+) [RHEA:41864]
  (2E)-dodecenoyl-[ACP] + NADPH + H(+) = dodecanoyl-[ACP] + NADP(+) [RHEA:41880]
  (2E)-hexenoyl-[ACP] + NADPH + H(+) = hexanoyl-[ACP] + NADP(+) [RHEA:41832]
  (2E)-hexadecenoyl-[ACP] + NADPH + H(+) = hexadecanoyl-[ACP] + NADP(+) [RHEA:41912]
  (2E)-tetradecenoyl-[ACP] + NADPH + H(+) = tetradecanoyl-[ACP] + NADP(+) [RHEA:41896]
  3-oxododecanoyl-[ACP] + NADPH + H(+) = (3R)-hydroxydodecanoyl-[ACP] + NADP(+) [RHEA:41872]
  acetyl-[ACP] + malonyl-[ACP] + H(+) = 3-oxobutanoyl-[ACP] + holo-[ACP] + CO2 [RHEA:41800]
  3-oxotetradecanoyl-[ACP] + NADPH + H(+) = (3R)-hydroxytetradecanoyl-[ACP] + NADP(+) [RHEA:41888]
  (2E)-octadecenoyl-[ACP] + NADPH + H(+) = octadecanoyl-[ACP] + NADP(+) [RHEA:41928]
  3-oxooctadecanoyl-[ACP] + NADPH + H(+) = (3R)-hydroxyoctadecanoyl-[ACP] + NADP(+) [RHEA:41920]
  tetradecanoyl-[ACP] + H2O = tetradecanoate + holo-[ACP] + H(+) [RHEA:30123]
  (2E)-octenoyl-[ACP] + NADPH + H(+) = octanoyl-[ACP] + NADP(+) [RHEA:41848]
  (3R)-hydroxyoctadecanoyl-[ACP] = (2E)-octadecenoyl-[ACP] + H2O [RHEA:41924]
Member: 3-hydroxyacyl-[acyl-carrier-protein] dehydratase (EC 4.2.1.59); 3-oxoacyl-[acyl-carrier-protein] reductase (EC 1.1.1.100); beta-ketoacyl-[acyl-carrier-protein] synthase I (EC 2.3.1.41); [acyl-carrier-protein] S-malonyltransferase (EC 2.3.1.39); enoyl-[acyl-carrier-protein] reductase (NADPH, Re-specific) (EC 1.3.1.39); enoyl-[acyl-carrier-protein] reductase (EC 1.3.1.104); oleoyl-[acyl-carrier-protein] hydrolase (EC 3.1.2.14); [acyl-carrier-protein] S-acetyltransferase (EC 2.3.1.38). Genes: fasn (A0A673MF49)
  a (3R)-hydroxyacyl-[ACP] = a (2E)-enoyl-[ACP] + H2O [RHEA:13097]
  (3R)-hydroxydecanoyl-[ACP] = (2E)-decenoyl-[ACP] + H2O [RHEA:41860]
  a (3R)-hydroxyacyl-[ACP] + NADP(+) = a 3-oxoacyl-[ACP] + NADPH + H(+) [RHEA:17397]
  a fatty acyl-[ACP] + malonyl-[ACP] + H(+) = a 3-oxoacyl-[ACP] + holo-[ACP] + CO2 [RHEA:22836]
  holo-[ACP] + malonyl-CoA = malonyl-[ACP] + CoA [RHEA:41792]
  hexanoyl-[ACP] + malonyl-[ACP] + H(+) = 3-oxooctanoyl-[ACP] + holo-[ACP] + CO2 [RHEA:41836]
  octanoyl-[ACP] + malonyl-[ACP] + H(+) = 3-oxodecanoyl-[ACP] + holo-[ACP] + CO2 [RHEA:41852]
  tetradecanoyl-[ACP] + malonyl-[ACP] + H(+) = 3-oxohexadecanoyl-[ACP] + holo-[ACP] + CO2 [RHEA:41900]
  dodecanoyl-[ACP] + malonyl-[ACP] + H(+) = 3-oxotetradecanoyl-[ACP] + holo-[ACP] + CO2 [RHEA:41884]
  decanoyl-[ACP] + malonyl-[ACP] + H(+) = 3-oxododecanoyl-[ACP] + holo-[ACP] + CO2 [RHEA:41868]
  butanoyl-[ACP] + malonyl-[ACP] + H(+) = 3-oxohexanoyl-[ACP] + holo-[ACP] + CO2 [RHEA:41820]
  a 2,3-saturated acyl-[ACP] + NADP(+) = a (2E)-enoyl-[ACP] + NADPH + H(+) [RHEA:22564]
  (3R)-hydroxyhexadecanoyl-[ACP] = (2E)-hexadecenoyl-[ACP] + H2O [RHEA:41908]
  3-oxooctanoyl-[ACP] + NADPH + H(+) = (3R)-hydroxyoctanoyl-[ACP] + NADP(+) [RHEA:41840]
  (3R)-hydroxytetradecanoyl-[ACP] = (2E)-tetradecenoyl-[ACP] + H2O [RHEA:41892]
  (3R)-hydroxyoctanoyl-[ACP] = (2E)-octenoyl-[ACP] + H2O [RHEA:41844]
  3-oxobutanoyl-[ACP] + NADPH + H(+) = (3R)-hydroxybutanoyl-[ACP] + NADP(+) [RHEA:41804]
  (3R)-hydroxyhexanoyl-[ACP] = (2E)-hexenoyl-[ACP] + H2O [RHEA:41828]
  3-oxodecanoyl-[ACP] + NADPH + H(+) = (3R)-hydroxydecanoyl-[ACP] + NADP(+) [RHEA:41856]
  (3R)-hydroxybutanoyl-[ACP] = (2E)-butenoyl-[ACP] + H2O [RHEA:41808]
  (2E)-butenoyl-[ACP] + NADPH + H(+) = butanoyl-[ACP] + NADP(+) [RHEA:41812]
  3-oxohexadecanoyl-[ACP] + NADPH + H(+) = (3R)-hydroxyhexadecanoyl-[ACP] + NADP(+) [RHEA:41904]
  3-oxohexanoyl-[ACP] + NADPH + H(+) = (3R)-hydroxyhexanoyl-[ACP] + NADP(+) [RHEA:41824]
  hexadecanoyl-[ACP] + malonyl-[ACP] + H(+) = 3-oxooctadecanoyl-[ACP] + holo-[ACP] + CO2 [RHEA:41916]
  (3R)-hydroxydodecanoyl-[ACP] = (2E)-dodecenoyl-[ACP] + H2O [RHEA:41876]
  3-oxooctadecanoyl-[ACP] + NADPH + H(+) = (3R)-hydroxyoctadecanoyl-[ACP] + NADP(+) [RHEA:41920]
  (2E)-decenoyl-[ACP] + NADPH + H(+) = decanoyl-[ACP] + NADP(+) [RHEA:41864]
  (2E)-dodecenoyl-[ACP] + NADPH + H(+) = dodecanoyl-[ACP] + NADP(+) [RHEA:41880]
  hexadecanoyl-[ACP] + H2O = hexadecanoate + holo-[ACP] + H(+) [RHEA:41932]
  tetradecanoyl-[ACP] + H2O = tetradecanoate + holo-[ACP] + H(+) [RHEA:30123]
  (2E)-octadecenoyl-[ACP] + NADPH + H(+) = octadecanoyl-[ACP] + NADP(+) [RHEA:41928]
  (2E)-octenoyl-[ACP] + NADPH + H(+) = octanoyl-[ACP] + NADP(+) [RHEA:41848]
  (3R)-hydroxyoctadecanoyl-[ACP] = (2E)-octadecenoyl-[ACP] + H2O [RHEA:41924]
  (2E)-tetradecenoyl-[ACP] + NADPH + H(+) = tetradecanoyl-[ACP] + NADP(+) [RHEA:41896]
  holo-[ACP] + acetyl-CoA = acetyl-[ACP] + CoA [RHEA:41788]
  (2E)-hexenoyl-[ACP] + NADPH + H(+) = hexanoyl-[ACP] + NADP(+) [RHEA:41832]
  (2E)-hexadecenoyl-[ACP] + NADPH + H(+) = hexadecanoyl-[ACP] + NADP(+) [RHEA:41912]
  3-oxododecanoyl-[ACP] + NADPH + H(+) = (3R)-hydroxydodecanoyl-[ACP] + NADP(+) [RHEA:41872]
  acetyl-[ACP] + malonyl-[ACP] + H(+) = 3-oxobutanoyl-[ACP] + holo-[ACP] + CO2 [RHEA:41800]
  3-oxotetradecanoyl-[ACP] + NADPH + H(+) = (3R)-hydroxytetradecanoyl-[ACP] + NADP(+) [RHEA:41888]
Member: 3-hydroxyacyl-[acyl-carrier-protein] dehydratase (EC 4.2.1.59); 3-oxoacyl-[acyl-carrier-protein] reductase (EC 1.1.1.100); beta-ketoacyl-[acyl-carrier-protein] synthase I (EC 2.3.1.41); [acyl-carrier-protein] S-malonyltransferase (EC 2.3.1.39); enoyl-[acyl-carrier-protein] reductase (NADPH, Re-specific) (EC 1.3.1.39); enoyl-[acyl-carrier-protein] reductase (EC 1.3.1.104); oleoyl-[acyl-carrier-protein] hydrolase (EC 3.1.2.14); [acyl-carrier-protein] S-acetyltransferase (EC 2.3.1.38). Genes: LOC107722180 (A0A673JA25)
  a (3R)-hydroxyacyl-[ACP] = a (2E)-enoyl-[ACP] + H2O [RHEA:13097]
  (3R)-hydroxydecanoyl-[ACP] = (2E)-decenoyl-[ACP] + H2O [RHEA:41860]
  a (3R)-hydroxyacyl-[ACP] + NADP(+) = a 3-oxoacyl-[ACP] + NADPH + H(+) [RHEA:17397]
  a fatty acyl-[ACP] + malonyl-[ACP] + H(+) = a 3-oxoacyl-[ACP] + holo-[ACP] + CO2 [RHEA:22836]
  holo-[ACP] + malonyl-CoA = malonyl-[ACP] + CoA [RHEA:41792]
  hexanoyl-[ACP] + malonyl-[ACP] + H(+) = 3-oxooctanoyl-[ACP] + holo-[ACP] + CO2 [RHEA:41836]
  decanoyl-[ACP] + malonyl-[ACP] + H(+) = 3-oxododecanoyl-[ACP] + holo-[ACP] + CO2 [RHEA:41868]
  tetradecanoyl-[ACP] + malonyl-[ACP] + H(+) = 3-oxohexadecanoyl-[ACP] + holo-[ACP] + CO2 [RHEA:41900]
  dodecanoyl-[ACP] + malonyl-[ACP] + H(+) = 3-oxotetradecanoyl-[ACP] + holo-[ACP] + CO2 [RHEA:41884]
  octanoyl-[ACP] + malonyl-[ACP] + H(+) = 3-oxodecanoyl-[ACP] + holo-[ACP] + CO2 [RHEA:41852]
  butanoyl-[ACP] + malonyl-[ACP] + H(+) = 3-oxohexanoyl-[ACP] + holo-[ACP] + CO2 [RHEA:41820]
  a 2,3-saturated acyl-[ACP] + NADP(+) = a (2E)-enoyl-[ACP] + NADPH + H(+) [RHEA:22564]
  (3R)-hydroxyhexadecanoyl-[ACP] = (2E)-hexadecenoyl-[ACP] + H2O [RHEA:41908]
  3-oxohexanoyl-[ACP] + NADPH + H(+) = (3R)-hydroxyhexanoyl-[ACP] + NADP(+) [RHEA:41824]
  hexadecanoyl-[ACP] + malonyl-[ACP] + H(+) = 3-oxooctadecanoyl-[ACP] + holo-[ACP] + CO2 [RHEA:41916]
  (3R)-hydroxybutanoyl-[ACP] = (2E)-butenoyl-[ACP] + H2O [RHEA:41808]
  (3R)-hydroxyhexanoyl-[ACP] = (2E)-hexenoyl-[ACP] + H2O [RHEA:41828]
  3-oxodecanoyl-[ACP] + NADPH + H(+) = (3R)-hydroxydecanoyl-[ACP] + NADP(+) [RHEA:41856]
  (3R)-hydroxyoctanoyl-[ACP] = (2E)-octenoyl-[ACP] + H2O [RHEA:41844]
  3-oxohexadecanoyl-[ACP] + NADPH + H(+) = (3R)-hydroxyhexadecanoyl-[ACP] + NADP(+) [RHEA:41904]
  (3R)-hydroxydodecanoyl-[ACP] = (2E)-dodecenoyl-[ACP] + H2O [RHEA:41876]
  3-oxooctanoyl-[ACP] + NADPH + H(+) = (3R)-hydroxyoctanoyl-[ACP] + NADP(+) [RHEA:41840]
  (3R)-hydroxytetradecanoyl-[ACP] = (2E)-tetradecenoyl-[ACP] + H2O [RHEA:41892]
  3-oxobutanoyl-[ACP] + NADPH + H(+) = (3R)-hydroxybutanoyl-[ACP] + NADP(+) [RHEA:41804]
  (2E)-butenoyl-[ACP] + NADPH + H(+) = butanoyl-[ACP] + NADP(+) [RHEA:41812]
  tetradecanoyl-[ACP] + H2O = tetradecanoate + holo-[ACP] + H(+) [RHEA:30123]
  holo-[ACP] + acetyl-CoA = acetyl-[ACP] + CoA [RHEA:41788]
  3-oxooctadecanoyl-[ACP] + NADPH + H(+) = (3R)-hydroxyoctadecanoyl-[ACP] + NADP(+) [RHEA:41920]
  (2E)-hexenoyl-[ACP] + NADPH + H(+) = hexanoyl-[ACP] + NADP(+) [RHEA:41832]
  (2E)-hexadecenoyl-[ACP] + NADPH + H(+) = hexadecanoyl-[ACP] + NADP(+) [RHEA:41912]
  (2E)-octadecenoyl-[ACP] + NADPH + H(+) = octadecanoyl-[ACP] + NADP(+) [RHEA:41928]
  (2E)-decenoyl-[ACP] + NADPH + H(+) = decanoyl-[ACP] + NADP(+) [RHEA:41864]
  (2E)-dodecenoyl-[ACP] + NADPH + H(+) = dodecanoyl-[ACP] + NADP(+) [RHEA:41880]
  (2E)-tetradecenoyl-[ACP] + NADPH + H(+) = tetradecanoyl-[ACP] + NADP(+) [RHEA:41896]
  acetyl-[ACP] + malonyl-[ACP] + H(+) = 3-oxobutanoyl-[ACP] + holo-[ACP] + CO2 [RHEA:41800]
  3-oxotetradecanoyl-[ACP] + NADPH + H(+) = (3R)-hydroxytetradecanoyl-[ACP] + NADP(+) [RHEA:41888]
  3-oxododecanoyl-[ACP] + NADPH + H(+) = (3R)-hydroxydodecanoyl-[ACP] + NADP(+) [RHEA:41872]
  hexadecanoyl-[ACP] + H2O = hexadecanoate + holo-[ACP] + H(+) [RHEA:41932]
  (2E)-octenoyl-[ACP] + NADPH + H(+) = octanoyl-[ACP] + NADP(+) [RHEA:41848]
  (3R)-hydroxyoctadecanoyl-[ACP] = (2E)-octadecenoyl-[ACP] + H2O [RHEA:41924]
Member: 3-hydroxyacyl-[acyl-carrier-protein] dehydratase (EC 4.2.1.59); 3-oxoacyl-[acyl-carrier-protein] reductase (EC 1.1.1.100); beta-ketoacyl-[acyl-carrier-protein] synthase I (EC 2.3.1.41); [acyl-carrier-protein] S-malonyltransferase (EC 2.3.1.39); enoyl-[acyl-carrier-protein] reductase (NADPH, Re-specific) (EC 1.3.1.39); enoyl-[acyl-carrier-protein] reductase (EC 1.3.1.104); oleoyl-[acyl-carrier-protein] hydrolase (EC 3.1.2.14); [acyl-carrier-protein] S-acetyltransferase (EC 2.3.1.38). Genes: fasn (A0A673MRY4)
  a (3R)-hydroxyacyl-[ACP] = a (2E)-enoyl-[ACP] + H2O [RHEA:13097]
  (3R)-hydroxydecanoyl-[ACP] = (2E)-decenoyl-[ACP] + H2O [RHEA:41860]
  a (3R)-hydroxyacyl-[ACP] + NADP(+) = a 3-oxoacyl-[ACP] + NADPH + H(+) [RHEA:17397]
  a fatty acyl-[ACP] + malonyl-[ACP] + H(+) = a 3-oxoacyl-[ACP] + holo-[ACP] + CO2 [RHEA:22836]
  holo-[ACP] + malonyl-CoA = malonyl-[ACP] + CoA [RHEA:41792]
  hexanoyl-[ACP] + malonyl-[ACP] + H(+) = 3-oxooctanoyl-[ACP] + holo-[ACP] + CO2 [RHEA:41836]
  decanoyl-[ACP] + malonyl-[ACP] + H(+) = 3-oxododecanoyl-[ACP] + holo-[ACP] + CO2 [RHEA:41868]
  tetradecanoyl-[ACP] + malonyl-[ACP] + H(+) = 3-oxohexadecanoyl-[ACP] + holo-[ACP] + CO2 [RHEA:41900]
  dodecanoyl-[ACP] + malonyl-[ACP] + H(+) = 3-oxotetradecanoyl-[ACP] + holo-[ACP] + CO2 [RHEA:41884]
  octanoyl-[ACP] + malonyl-[ACP] + H(+) = 3-oxodecanoyl-[ACP] + holo-[ACP] + CO2 [RHEA:41852]
  butanoyl-[ACP] + malonyl-[ACP] + H(+) = 3-oxohexanoyl-[ACP] + holo-[ACP] + CO2 [RHEA:41820]
  a 2,3-saturated acyl-[ACP] + NADP(+) = a (2E)-enoyl-[ACP] + NADPH + H(+) [RHEA:22564]
  (3R)-hydroxyhexadecanoyl-[ACP] = (2E)-hexadecenoyl-[ACP] + H2O [RHEA:41908]
  3-oxooctanoyl-[ACP] + NADPH + H(+) = (3R)-hydroxyoctanoyl-[ACP] + NADP(+) [RHEA:41840]
  (2E)-butenoyl-[ACP] + NADPH + H(+) = butanoyl-[ACP] + NADP(+) [RHEA:41812]
  (3R)-hydroxydodecanoyl-[ACP] = (2E)-dodecenoyl-[ACP] + H2O [RHEA:41876]
  3-oxobutanoyl-[ACP] + NADPH + H(+) = (3R)-hydroxybutanoyl-[ACP] + NADP(+) [RHEA:41804]
  (3R)-hydroxyoctanoyl-[ACP] = (2E)-octenoyl-[ACP] + H2O [RHEA:41844]
  (3R)-hydroxytetradecanoyl-[ACP] = (2E)-tetradecenoyl-[ACP] + H2O [RHEA:41892]
  3-oxohexanoyl-[ACP] + NADPH + H(+) = (3R)-hydroxyhexanoyl-[ACP] + NADP(+) [RHEA:41824]
  hexadecanoyl-[ACP] + malonyl-[ACP] + H(+) = 3-oxooctadecanoyl-[ACP] + holo-[ACP] + CO2 [RHEA:41916]
  (3R)-hydroxyhexanoyl-[ACP] = (2E)-hexenoyl-[ACP] + H2O [RHEA:41828]
  3-oxodecanoyl-[ACP] + NADPH + H(+) = (3R)-hydroxydecanoyl-[ACP] + NADP(+) [RHEA:41856]
  3-oxohexadecanoyl-[ACP] + NADPH + H(+) = (3R)-hydroxyhexadecanoyl-[ACP] + NADP(+) [RHEA:41904]
  (3R)-hydroxybutanoyl-[ACP] = (2E)-butenoyl-[ACP] + H2O [RHEA:41808]
  (2E)-tetradecenoyl-[ACP] + NADPH + H(+) = tetradecanoyl-[ACP] + NADP(+) [RHEA:41896]
  (2E)-octadecenoyl-[ACP] + NADPH + H(+) = octadecanoyl-[ACP] + NADP(+) [RHEA:41928]
  acetyl-[ACP] + malonyl-[ACP] + H(+) = 3-oxobutanoyl-[ACP] + holo-[ACP] + CO2 [RHEA:41800]
  3-oxotetradecanoyl-[ACP] + NADPH + H(+) = (3R)-hydroxytetradecanoyl-[ACP] + NADP(+) [RHEA:41888]
  (2E)-decenoyl-[ACP] + NADPH + H(+) = decanoyl-[ACP] + NADP(+) [RHEA:41864]
  (2E)-dodecenoyl-[ACP] + NADPH + H(+) = dodecanoyl-[ACP] + NADP(+) [RHEA:41880]
  tetradecanoyl-[ACP] + H2O = tetradecanoate + holo-[ACP] + H(+) [RHEA:30123]
  (2E)-octenoyl-[ACP] + NADPH + H(+) = octanoyl-[ACP] + NADP(+) [RHEA:41848]
  (3R)-hydroxyoctadecanoyl-[ACP] = (2E)-octadecenoyl-[ACP] + H2O [RHEA:41924]
  3-oxooctadecanoyl-[ACP] + NADPH + H(+) = (3R)-hydroxyoctadecanoyl-[ACP] + NADP(+) [RHEA:41920]
  3-oxododecanoyl-[ACP] + NADPH + H(+) = (3R)-hydroxydodecanoyl-[ACP] + NADP(+) [RHEA:41872]
  hexadecanoyl-[ACP] + H2O = hexadecanoate + holo-[ACP] + H(+) [RHEA:41932]
  (2E)-hexenoyl-[ACP] + NADPH + H(+) = hexanoyl-[ACP] + NADP(+) [RHEA:41832]
  (2E)-hexadecenoyl-[ACP] + NADPH + H(+) = hexadecanoyl-[ACP] + NADP(+) [RHEA:41912]
  holo-[ACP] + acetyl-CoA = acetyl-[ACP] + CoA [RHEA:41788]
Member: 3-hydroxyacyl-[acyl-carrier-protein] dehydratase (EC 4.2.1.59); 3-oxoacyl-[acyl-carrier-protein] reductase (EC 1.1.1.100); beta-ketoacyl-[acyl-carrier-protein] synthase I (EC 2.3.1.41); [acyl-carrier-protein] S-malonyltransferase (EC 2.3.1.39); enoyl-[acyl-carrier-protein] reductase (NADPH, Re-specific) (EC 1.3.1.39); enoyl-[acyl-carrier-protein] reductase (EC 1.3.1.104); oleoyl-[acyl-carrier-protein] hydrolase (EC 3.1.2.14); [acyl-carrier-protein] S-acetyltransferase (EC 2.3.1.38). Genes: fasn (A0A673MK39)
  a (3R)-hydroxyacyl-[ACP] = a (2E)-enoyl-[ACP] + H2O [RHEA:13097]
  (3R)-hydroxydecanoyl-[ACP] = (2E)-decenoyl-[ACP] + H2O [RHEA:41860]
  a (3R)-hydroxyacyl-[ACP] + NADP(+) = a 3-oxoacyl-[ACP] + NADPH + H(+) [RHEA:17397]
  a fatty acyl-[ACP] + malonyl-[ACP] + H(+) = a 3-oxoacyl-[ACP] + holo-[ACP] + CO2 [RHEA:22836]
  holo-[ACP] + malonyl-CoA = malonyl-[ACP] + CoA [RHEA:41792]
  hexanoyl-[ACP] + malonyl-[ACP] + H(+) = 3-oxooctanoyl-[ACP] + holo-[ACP] + CO2 [RHEA:41836]
  tetradecanoyl-[ACP] + malonyl-[ACP] + H(+) = 3-oxohexadecanoyl-[ACP] + holo-[ACP] + CO2 [RHEA:41900]
  decanoyl-[ACP] + malonyl-[ACP] + H(+) = 3-oxododecanoyl-[ACP] + holo-[ACP] + CO2 [RHEA:41868]
  dodecanoyl-[ACP] + malonyl-[ACP] + H(+) = 3-oxotetradecanoyl-[ACP] + holo-[ACP] + CO2 [RHEA:41884]
  octanoyl-[ACP] + malonyl-[ACP] + H(+) = 3-oxodecanoyl-[ACP] + holo-[ACP] + CO2 [RHEA:41852]
  butanoyl-[ACP] + malonyl-[ACP] + H(+) = 3-oxohexanoyl-[ACP] + holo-[ACP] + CO2 [RHEA:41820]
  a 2,3-saturated acyl-[ACP] + NADP(+) = a (2E)-enoyl-[ACP] + NADPH + H(+) [RHEA:22564]
  (3R)-hydroxyhexadecanoyl-[ACP] = (2E)-hexadecenoyl-[ACP] + H2O [RHEA:41908]
  (3R)-hydroxytetradecanoyl-[ACP] = (2E)-tetradecenoyl-[ACP] + H2O [RHEA:41892]
  (3R)-hydroxyhexanoyl-[ACP] = (2E)-hexenoyl-[ACP] + H2O [RHEA:41828]
  3-oxodecanoyl-[ACP] + NADPH + H(+) = (3R)-hydroxydecanoyl-[ACP] + NADP(+) [RHEA:41856]
  (2E)-butenoyl-[ACP] + NADPH + H(+) = butanoyl-[ACP] + NADP(+) [RHEA:41812]
  3-oxooctanoyl-[ACP] + NADPH + H(+) = (3R)-hydroxyoctanoyl-[ACP] + NADP(+) [RHEA:41840]
  (3R)-hydroxyoctanoyl-[ACP] = (2E)-octenoyl-[ACP] + H2O [RHEA:41844]
  3-oxohexadecanoyl-[ACP] + NADPH + H(+) = (3R)-hydroxyhexadecanoyl-[ACP] + NADP(+) [RHEA:41904]
  3-oxobutanoyl-[ACP] + NADPH + H(+) = (3R)-hydroxybutanoyl-[ACP] + NADP(+) [RHEA:41804]
  3-oxohexanoyl-[ACP] + NADPH + H(+) = (3R)-hydroxyhexanoyl-[ACP] + NADP(+) [RHEA:41824]
  hexadecanoyl-[ACP] + malonyl-[ACP] + H(+) = 3-oxooctadecanoyl-[ACP] + holo-[ACP] + CO2 [RHEA:41916]
  (3R)-hydroxydodecanoyl-[ACP] = (2E)-dodecenoyl-[ACP] + H2O [RHEA:41876]
  (3R)-hydroxybutanoyl-[ACP] = (2E)-butenoyl-[ACP] + H2O [RHEA:41808]
  tetradecanoyl-[ACP] + H2O = tetradecanoate + holo-[ACP] + H(+) [RHEA:30123]
  3-oxooctadecanoyl-[ACP] + NADPH + H(+) = (3R)-hydroxyoctadecanoyl-[ACP] + NADP(+) [RHEA:41920]
  hexadecanoyl-[ACP] + H2O = hexadecanoate + holo-[ACP] + H(+) [RHEA:41932]
  (2E)-hexenoyl-[ACP] + NADPH + H(+) = hexanoyl-[ACP] + NADP(+) [RHEA:41832]
  (2E)-hexadecenoyl-[ACP] + NADPH + H(+) = hexadecanoyl-[ACP] + NADP(+) [RHEA:41912]
  (2E)-octadecenoyl-[ACP] + NADPH + H(+) = octadecanoyl-[ACP] + NADP(+) [RHEA:41928]
  (2E)-decenoyl-[ACP] + NADPH + H(+) = decanoyl-[ACP] + NADP(+) [RHEA:41864]
  (2E)-dodecenoyl-[ACP] + NADPH + H(+) = dodecanoyl-[ACP] + NADP(+) [RHEA:41880]
  acetyl-[ACP] + malonyl-[ACP] + H(+) = 3-oxobutanoyl-[ACP] + holo-[ACP] + CO2 [RHEA:41800]
  3-oxotetradecanoyl-[ACP] + NADPH + H(+) = (3R)-hydroxytetradecanoyl-[ACP] + NADP(+) [RHEA:41888]
  3-oxododecanoyl-[ACP] + NADPH + H(+) = (3R)-hydroxydodecanoyl-[ACP] + NADP(+) [RHEA:41872]
  holo-[ACP] + acetyl-CoA = acetyl-[ACP] + CoA [RHEA:41788]
  (2E)-octenoyl-[ACP] + NADPH + H(+) = octanoyl-[ACP] + NADP(+) [RHEA:41848]
  (3R)-hydroxyoctadecanoyl-[ACP] = (2E)-octadecenoyl-[ACP] + H2O [RHEA:41924]
  (2E)-tetradecenoyl-[ACP] + NADPH + H(+) = tetradecanoyl-[ACP] + NADP(+) [RHEA:41896]
Member: 3-hydroxyacyl-[acyl-carrier-protein] dehydratase (EC 4.2.1.59); 3-oxoacyl-[acyl-carrier-protein] reductase (EC 1.1.1.100); beta-ketoacyl-[acyl-carrier-protein] synthase I (EC 2.3.1.41); [acyl-carrier-protein] S-malonyltransferase (EC 2.3.1.39); enoyl-[acyl-carrier-protein] reductase (NADPH, Re-specific) (EC 1.3.1.39); enoyl-[acyl-carrier-protein] reductase (EC 1.3.1.104); oleoyl-[acyl-carrier-protein] hydrolase (EC 3.1.2.14); [acyl-carrier-protein] S-acetyltransferase (EC 2.3.1.38). Genes: fasn (A0A673MRW4)
  a (3R)-hydroxyacyl-[ACP] = a (2E)-enoyl-[ACP] + H2O [RHEA:13097]
  (3R)-hydroxydecanoyl-[ACP] = (2E)-decenoyl-[ACP] + H2O [RHEA:41860]
  a (3R)-hydroxyacyl-[ACP] + NADP(+) = a 3-oxoacyl-[ACP] + NADPH + H(+) [RHEA:17397]
  a fatty acyl-[ACP] + malonyl-[ACP] + H(+) = a 3-oxoacyl-[ACP] + holo-[ACP] + CO2 [RHEA:22836]
  holo-[ACP] + malonyl-CoA = malonyl-[ACP] + CoA [RHEA:41792]
  hexanoyl-[ACP] + malonyl-[ACP] + H(+) = 3-oxooctanoyl-[ACP] + holo-[ACP] + CO2 [RHEA:41836]
  tetradecanoyl-[ACP] + malonyl-[ACP] + H(+) = 3-oxohexadecanoyl-[ACP] + holo-[ACP] + CO2 [RHEA:41900]
  dodecanoyl-[ACP] + malonyl-[ACP] + H(+) = 3-oxotetradecanoyl-[ACP] + holo-[ACP] + CO2 [RHEA:41884]
  decanoyl-[ACP] + malonyl-[ACP] + H(+) = 3-oxododecanoyl-[ACP] + holo-[ACP] + CO2 [RHEA:41868]
  octanoyl-[ACP] + malonyl-[ACP] + H(+) = 3-oxodecanoyl-[ACP] + holo-[ACP] + CO2 [RHEA:41852]
  butanoyl-[ACP] + malonyl-[ACP] + H(+) = 3-oxohexanoyl-[ACP] + holo-[ACP] + CO2 [RHEA:41820]
  a 2,3-saturated acyl-[ACP] + NADP(+) = a (2E)-enoyl-[ACP] + NADPH + H(+) [RHEA:22564]
  (3R)-hydroxyhexadecanoyl-[ACP] = (2E)-hexadecenoyl-[ACP] + H2O [RHEA:41908]
  3-oxooctanoyl-[ACP] + NADPH + H(+) = (3R)-hydroxyoctanoyl-[ACP] + NADP(+) [RHEA:41840]
  (3R)-hydroxyhexanoyl-[ACP] = (2E)-hexenoyl-[ACP] + H2O [RHEA:41828]
  3-oxodecanoyl-[ACP] + NADPH + H(+) = (3R)-hydroxydecanoyl-[ACP] + NADP(+) [RHEA:41856]
  (3R)-hydroxybutanoyl-[ACP] = (2E)-butenoyl-[ACP] + H2O [RHEA:41808]
  3-oxohexanoyl-[ACP] + NADPH + H(+) = (3R)-hydroxyhexanoyl-[ACP] + NADP(+) [RHEA:41824]
  hexadecanoyl-[ACP] + malonyl-[ACP] + H(+) = 3-oxooctadecanoyl-[ACP] + holo-[ACP] + CO2 [RHEA:41916]
  3-oxohexadecanoyl-[ACP] + NADPH + H(+) = (3R)-hydroxyhexadecanoyl-[ACP] + NADP(+) [RHEA:41904]
  (3R)-hydroxyoctanoyl-[ACP] = (2E)-octenoyl-[ACP] + H2O [RHEA:41844]
  3-oxobutanoyl-[ACP] + NADPH + H(+) = (3R)-hydroxybutanoyl-[ACP] + NADP(+) [RHEA:41804]
  (3R)-hydroxytetradecanoyl-[ACP] = (2E)-tetradecenoyl-[ACP] + H2O [RHEA:41892]
  (3R)-hydroxydodecanoyl-[ACP] = (2E)-dodecenoyl-[ACP] + H2O [RHEA:41876]
  (2E)-butenoyl-[ACP] + NADPH + H(+) = butanoyl-[ACP] + NADP(+) [RHEA:41812]
  (2E)-tetradecenoyl-[ACP] + NADPH + H(+) = tetradecanoyl-[ACP] + NADP(+) [RHEA:41896]
  (2E)-octadecenoyl-[ACP] + NADPH + H(+) = octadecanoyl-[ACP] + NADP(+) [RHEA:41928]
  (2E)-hexenoyl-[ACP] + NADPH + H(+) = hexanoyl-[ACP] + NADP(+) [RHEA:41832]
  (2E)-hexadecenoyl-[ACP] + NADPH + H(+) = hexadecanoyl-[ACP] + NADP(+) [RHEA:41912]
  3-oxooctadecanoyl-[ACP] + NADPH + H(+) = (3R)-hydroxyoctadecanoyl-[ACP] + NADP(+) [RHEA:41920]
  tetradecanoyl-[ACP] + H2O = tetradecanoate + holo-[ACP] + H(+) [RHEA:30123]
  (2E)-octenoyl-[ACP] + NADPH + H(+) = octanoyl-[ACP] + NADP(+) [RHEA:41848]
  (3R)-hydroxyoctadecanoyl-[ACP] = (2E)-octadecenoyl-[ACP] + H2O [RHEA:41924]
  acetyl-[ACP] + malonyl-[ACP] + H(+) = 3-oxobutanoyl-[ACP] + holo-[ACP] + CO2 [RHEA:41800]
  3-oxotetradecanoyl-[ACP] + NADPH + H(+) = (3R)-hydroxytetradecanoyl-[ACP] + NADP(+) [RHEA:41888]
  (2E)-decenoyl-[ACP] + NADPH + H(+) = decanoyl-[ACP] + NADP(+) [RHEA:41864]
  (2E)-dodecenoyl-[ACP] + NADPH + H(+) = dodecanoyl-[ACP] + NADP(+) [RHEA:41880]
  hexadecanoyl-[ACP] + H2O = hexadecanoate + holo-[ACP] + H(+) [RHEA:41932]
  holo-[ACP] + acetyl-CoA = acetyl-[ACP] + CoA [RHEA:41788]
  3-oxododecanoyl-[ACP] + NADPH + H(+) = (3R)-hydroxydodecanoyl-[ACP] + NADP(+) [RHEA:41872]
Member: 3-hydroxyacyl-[acyl-carrier-protein] dehydratase (EC 4.2.1.59); 3-oxoacyl-[acyl-carrier-protein] reductase (EC 1.1.1.100); beta-ketoacyl-[acyl-carrier-protein] synthase I (EC 2.3.1.41); [acyl-carrier-protein] S-malonyltransferase (EC 2.3.1.39); enoyl-[acyl-carrier-protein] reductase (NADPH, Re-specific) (EC 1.3.1.39); enoyl-[acyl-carrier-protein] reductase (EC 1.3.1.104); [acyl-carrier-protein] S-acetyltransferase (EC 2.3.1.38); oleoyl-[acyl-carrier-protein] hydrolase (EC 3.1.2.14). Genes: LOC107722180 (A0A673J2Q0)
  a (3R)-hydroxyacyl-[ACP] = a (2E)-enoyl-[ACP] + H2O [RHEA:13097]
  (3R)-hydroxydecanoyl-[ACP] = (2E)-decenoyl-[ACP] + H2O [RHEA:41860]
  a (3R)-hydroxyacyl-[ACP] + NADP(+) = a 3-oxoacyl-[ACP] + NADPH + H(+) [RHEA:17397]
  a fatty acyl-[ACP] + malonyl-[ACP] + H(+) = a 3-oxoacyl-[ACP] + holo-[ACP] + CO2 [RHEA:22836]
  holo-[ACP] + malonyl-CoA = malonyl-[ACP] + CoA [RHEA:41792]
  octanoyl-[ACP] + malonyl-[ACP] + H(+) = 3-oxodecanoyl-[ACP] + holo-[ACP] + CO2 [RHEA:41852]
  dodecanoyl-[ACP] + malonyl-[ACP] + H(+) = 3-oxotetradecanoyl-[ACP] + holo-[ACP] + CO2 [RHEA:41884]
  decanoyl-[ACP] + malonyl-[ACP] + H(+) = 3-oxododecanoyl-[ACP] + holo-[ACP] + CO2 [RHEA:41868]
  hexanoyl-[ACP] + malonyl-[ACP] + H(+) = 3-oxooctanoyl-[ACP] + holo-[ACP] + CO2 [RHEA:41836]
  tetradecanoyl-[ACP] + malonyl-[ACP] + H(+) = 3-oxohexadecanoyl-[ACP] + holo-[ACP] + CO2 [RHEA:41900]
  butanoyl-[ACP] + malonyl-[ACP] + H(+) = 3-oxohexanoyl-[ACP] + holo-[ACP] + CO2 [RHEA:41820]
  a 2,3-saturated acyl-[ACP] + NADP(+) = a (2E)-enoyl-[ACP] + NADPH + H(+) [RHEA:22564]
  (3R)-hydroxyhexadecanoyl-[ACP] = (2E)-hexadecenoyl-[ACP] + H2O [RHEA:41908]
  3-oxobutanoyl-[ACP] + NADPH + H(+) = (3R)-hydroxybutanoyl-[ACP] + NADP(+) [RHEA:41804]
  (2E)-butenoyl-[ACP] + NADPH + H(+) = butanoyl-[ACP] + NADP(+) [RHEA:41812]
  (3R)-hydroxydodecanoyl-[ACP] = (2E)-dodecenoyl-[ACP] + H2O [RHEA:41876]
  3-oxohexanoyl-[ACP] + NADPH + H(+) = (3R)-hydroxyhexanoyl-[ACP] + NADP(+) [RHEA:41824]
  hexadecanoyl-[ACP] + malonyl-[ACP] + H(+) = 3-oxooctadecanoyl-[ACP] + holo-[ACP] + CO2 [RHEA:41916]
  3-oxohexadecanoyl-[ACP] + NADPH + H(+) = (3R)-hydroxyhexadecanoyl-[ACP] + NADP(+) [RHEA:41904]
  (3R)-hydroxytetradecanoyl-[ACP] = (2E)-tetradecenoyl-[ACP] + H2O [RHEA:41892]
  3-oxooctanoyl-[ACP] + NADPH + H(+) = (3R)-hydroxyoctanoyl-[ACP] + NADP(+) [RHEA:41840]
  (3R)-hydroxybutanoyl-[ACP] = (2E)-butenoyl-[ACP] + H2O [RHEA:41808]
  (3R)-hydroxyoctanoyl-[ACP] = (2E)-octenoyl-[ACP] + H2O [RHEA:41844]
  (3R)-hydroxyhexanoyl-[ACP] = (2E)-hexenoyl-[ACP] + H2O [RHEA:41828]
  3-oxodecanoyl-[ACP] + NADPH + H(+) = (3R)-hydroxydecanoyl-[ACP] + NADP(+) [RHEA:41856]
  (2E)-hexenoyl-[ACP] + NADPH + H(+) = hexanoyl-[ACP] + NADP(+) [RHEA:41832]
  (2E)-hexadecenoyl-[ACP] + NADPH + H(+) = hexadecanoyl-[ACP] + NADP(+) [RHEA:41912]
  (2E)-octenoyl-[ACP] + NADPH + H(+) = octanoyl-[ACP] + NADP(+) [RHEA:41848]
  (3R)-hydroxyoctadecanoyl-[ACP] = (2E)-octadecenoyl-[ACP] + H2O [RHEA:41924]
  (2E)-octadecenoyl-[ACP] + NADPH + H(+) = octadecanoyl-[ACP] + NADP(+) [RHEA:41928]
  (2E)-tetradecenoyl-[ACP] + NADPH + H(+) = tetradecanoyl-[ACP] + NADP(+) [RHEA:41896]
  3-oxododecanoyl-[ACP] + NADPH + H(+) = (3R)-hydroxydodecanoyl-[ACP] + NADP(+) [RHEA:41872]
  acetyl-[ACP] + malonyl-[ACP] + H(+) = 3-oxobutanoyl-[ACP] + holo-[ACP] + CO2 [RHEA:41800]
  3-oxotetradecanoyl-[ACP] + NADPH + H(+) = (3R)-hydroxytetradecanoyl-[ACP] + NADP(+) [RHEA:41888]
  holo-[ACP] + acetyl-CoA = acetyl-[ACP] + CoA [RHEA:41788]
  3-oxooctadecanoyl-[ACP] + NADPH + H(+) = (3R)-hydroxyoctadecanoyl-[ACP] + NADP(+) [RHEA:41920]
  tetradecanoyl-[ACP] + H2O = tetradecanoate + holo-[ACP] + H(+) [RHEA:30123]
  hexadecanoyl-[ACP] + H2O = hexadecanoate + holo-[ACP] + H(+) [RHEA:41932]
  (2E)-decenoyl-[ACP] + NADPH + H(+) = decanoyl-[ACP] + NADP(+) [RHEA:41864]
  (2E)-dodecenoyl-[ACP] + NADPH + H(+) = dodecanoyl-[ACP] + NADP(+) [RHEA:41880]
Member: 3-hydroxyacyl-[acyl-carrier-protein] dehydratase (EC 4.2.1.59); 3-oxoacyl-[acyl-carrier-protein] reductase (EC 1.1.1.100); beta-ketoacyl-[acyl-carrier-protein] synthase I (EC 2.3.1.41); [acyl-carrier-protein] S-malonyltransferase (EC 2.3.1.39); enoyl-[acyl-carrier-protein] reductase (NADPH, Re-specific) (EC 1.3.1.39); enoyl-[acyl-carrier-protein] reductase (EC 1.3.1.104); oleoyl-[acyl-carrier-protein] hydrolase (EC 3.1.2.14); [acyl-carrier-protein] S-acetyltransferase (EC 2.3.1.38). Genes: LOC107722180 (A0A673J1H8), fasn (A0A673MFF4)
  a (3R)-hydroxyacyl-[ACP] = a (2E)-enoyl-[ACP] + H2O [RHEA:13097]
  (3R)-hydroxydecanoyl-[ACP] = (2E)-decenoyl-[ACP] + H2O [RHEA:41860]
  a (3R)-hydroxyacyl-[ACP] + NADP(+) = a 3-oxoacyl-[ACP] + NADPH + H(+) [RHEA:17397]
  a fatty acyl-[ACP] + malonyl-[ACP] + H(+) = a 3-oxoacyl-[ACP] + holo-[ACP] + CO2 [RHEA:22836]
  holo-[ACP] + malonyl-CoA = malonyl-[ACP] + CoA [RHEA:41792]
  octanoyl-[ACP] + malonyl-[ACP] + H(+) = 3-oxodecanoyl-[ACP] + holo-[ACP] + CO2 [RHEA:41852]
  dodecanoyl-[ACP] + malonyl-[ACP] + H(+) = 3-oxotetradecanoyl-[ACP] + holo-[ACP] + CO2 [RHEA:41884]
  decanoyl-[ACP] + malonyl-[ACP] + H(+) = 3-oxododecanoyl-[ACP] + holo-[ACP] + CO2 [RHEA:41868]
  tetradecanoyl-[ACP] + malonyl-[ACP] + H(+) = 3-oxohexadecanoyl-[ACP] + holo-[ACP] + CO2 [RHEA:41900]
  hexanoyl-[ACP] + malonyl-[ACP] + H(+) = 3-oxooctanoyl-[ACP] + holo-[ACP] + CO2 [RHEA:41836]
  butanoyl-[ACP] + malonyl-[ACP] + H(+) = 3-oxohexanoyl-[ACP] + holo-[ACP] + CO2 [RHEA:41820]
  a 2,3-saturated acyl-[ACP] + NADP(+) = a (2E)-enoyl-[ACP] + NADPH + H(+) [RHEA:22564]
  (3R)-hydroxyhexadecanoyl-[ACP] = (2E)-hexadecenoyl-[ACP] + H2O [RHEA:41908]
  (2E)-butenoyl-[ACP] + NADPH + H(+) = butanoyl-[ACP] + NADP(+) [RHEA:41812]
  (3R)-hydroxyoctanoyl-[ACP] = (2E)-octenoyl-[ACP] + H2O [RHEA:41844]
  3-oxohexadecanoyl-[ACP] + NADPH + H(+) = (3R)-hydroxyhexadecanoyl-[ACP] + NADP(+) [RHEA:41904]
  3-oxobutanoyl-[ACP] + NADPH + H(+) = (3R)-hydroxybutanoyl-[ACP] + NADP(+) [RHEA:41804]
  (3R)-hydroxydodecanoyl-[ACP] = (2E)-dodecenoyl-[ACP] + H2O [RHEA:41876]
  (3R)-hydroxybutanoyl-[ACP] = (2E)-butenoyl-[ACP] + H2O [RHEA:41808]
  3-oxooctanoyl-[ACP] + NADPH + H(+) = (3R)-hydroxyoctanoyl-[ACP] + NADP(+) [RHEA:41840]
  3-oxohexanoyl-[ACP] + NADPH + H(+) = (3R)-hydroxyhexanoyl-[ACP] + NADP(+) [RHEA:41824]
  hexadecanoyl-[ACP] + malonyl-[ACP] + H(+) = 3-oxooctadecanoyl-[ACP] + holo-[ACP] + CO2 [RHEA:41916]
  (3R)-hydroxyhexanoyl-[ACP] = (2E)-hexenoyl-[ACP] + H2O [RHEA:41828]
  3-oxodecanoyl-[ACP] + NADPH + H(+) = (3R)-hydroxydecanoyl-[ACP] + NADP(+) [RHEA:41856]
  (3R)-hydroxytetradecanoyl-[ACP] = (2E)-tetradecenoyl-[ACP] + H2O [RHEA:41892]
  (2E)-decenoyl-[ACP] + NADPH + H(+) = decanoyl-[ACP] + NADP(+) [RHEA:41864]
  (2E)-dodecenoyl-[ACP] + NADPH + H(+) = dodecanoyl-[ACP] + NADP(+) [RHEA:41880]
  (2E)-tetradecenoyl-[ACP] + NADPH + H(+) = tetradecanoyl-[ACP] + NADP(+) [RHEA:41896]
  acetyl-[ACP] + malonyl-[ACP] + H(+) = 3-oxobutanoyl-[ACP] + holo-[ACP] + CO2 [RHEA:41800]
  3-oxotetradecanoyl-[ACP] + NADPH + H(+) = (3R)-hydroxytetradecanoyl-[ACP] + NADP(+) [RHEA:41888]
  (2E)-octadecenoyl-[ACP] + NADPH + H(+) = octadecanoyl-[ACP] + NADP(+) [RHEA:41928]
  hexadecanoyl-[ACP] + H2O = hexadecanoate + holo-[ACP] + H(+) [RHEA:41932]
  3-oxododecanoyl-[ACP] + NADPH + H(+) = (3R)-hydroxydodecanoyl-[ACP] + NADP(+) [RHEA:41872]
  holo-[ACP] + acetyl-CoA = acetyl-[ACP] + CoA [RHEA:41788]
  (2E)-hexenoyl-[ACP] + NADPH + H(+) = hexanoyl-[ACP] + NADP(+) [RHEA:41832]
  (2E)-hexadecenoyl-[ACP] + NADPH + H(+) = hexadecanoyl-[ACP] + NADP(+) [RHEA:41912]
  tetradecanoyl-[ACP] + H2O = tetradecanoate + holo-[ACP] + H(+) [RHEA:30123]
  (2E)-octenoyl-[ACP] + NADPH + H(+) = octanoyl-[ACP] + NADP(+) [RHEA:41848]
  (3R)-hydroxyoctadecanoyl-[ACP] = (2E)-octadecenoyl-[ACP] + H2O [RHEA:41924]
  3-oxooctadecanoyl-[ACP] + NADPH + H(+) = (3R)-hydroxyoctadecanoyl-[ACP] + NADP(+) [RHEA:41920]
